Glyoxylate cycle in Plasmodiophora brassicae

Class: Carbohydrate metabolism. Proteins placed by automatic annotation (unreviewed entries).

Sub-pathway: (S)-malate from isocitrate
Step 2 of 2: malate synthase (EC 2.3.3.9). Genes: PBRA_007820 (A0A0G4IYE3)
  glyoxylate + acetyl-CoA + H2O = (S)-malate + CoA + H(+) [RHEA:18181]
